EMBL GEMs Desulfotomaculum gibsoniae DSM 7213: Lysine metabolism
Organism: Desulfotomaculum gibsoniae DSM 7213
5 reactions and 2 genes.
The model file names no subsystems; reactions are grouped by the subsystem or pathway that their identifiers have in BiGG, VMH, KEGG or MetaCyc, so a group may be only a fragment of its pathway.

1. Lysine oxygenase (LYSMO), EC 1.13.12.2
   L-Lysine + O2 -> CO2 + H+ + H2O + 5-Aminopentanamide  (cytosol)

2. APENTAMAH, EC 3.5.1.30
   H2O + 5-Aminopentanamide -> 5-Aminopentanoate + Ammonia  (cytosol)

3. 5-aminopentanoate:2-oxoglutarate aminotransferase (APTNAT), EC 2.6.1.48
   2-Oxoglutarate + 5-Aminopentanoate <-> L-Glutamate + 5-Oxopentanoate  (cytosol)

4. Glutarate-semialdehyde:NAD+ oxidoreductase (OXPTNDH), EC 1.2.1.20
   H2O + Nicotinamide adenine dinucleotide + 5-Oxopentanoate -> 2 H+ + Nicotinamide adenine dinucleotide - reduced + Glutarate  (cytosol)
   Genes: WP_006521361.1

5. Glutaryl-CoA synthetase (GLCOAS), EC 6.2.1.6
   ATP + Coenzyme A + Glutarate -> ADP + Phosphate + Glutaryl-CoA  (cytosol)
   Genes: WP_006522581.1